Mycolic acid biosynthesis in Leekyejoonella antrihumi

Class: Lipid metabolism. Proteins placed by automatic annotation (unreviewed entries).

Member: enoyl-[acyl-carrier-protein] reductase (NADH) (EC 1.3.1.9). Genes: fabI (FGL98_07240, A0A563E3V2)
  a 2,3-saturated acyl-[ACP] + NAD(+) = a (2E)-enoyl-[ACP] + NADH + H(+) [RHEA:10240]
